# LOC104089969 targets

Organism: Nicotiana tomentosiformis
Source: PlantRegMap

Genes with the motif in their promoter (1269):
LOC104084444, LOC104084469, LOC104084492, LOC104084572, LOC104084586, LOC104084762, LOC104084819, LOC104084852, LOC104084890, LOC104084928, LOC104084954, LOC104085017, LOC104085027, LOC104085038, LOC104085071, LOC104085100, LOC104085121, LOC104085136, LOC104085162, LOC104085173, LOC104085199, LOC104085221, LOC104085380, LOC104085405, LOC104085421,
LOC104085422, LOC104085442, LOC104085471, LOC104085502, LOC104085503, LOC104085516, LOC104085518, LOC104085553, LOC104085587, LOC104085644, LOC104085681, LOC104085696, LOC104085697, LOC104085712, LOC104085824, LOC104085860, LOC104085882, LOC104085904, LOC104085907, LOC104085983, LOC104086058, LOC104086080, LOC104086084, LOC104086125, LOC104086143,
LOC104086180, LOC104086186, LOC104086202, LOC104086234, LOC104086238, LOC104086240, LOC104086241, LOC104086268, LOC104086364, LOC104086438, LOC104086446, LOC104086506, LOC104086518, LOC104086526, LOC104086529, LOC104086566, LOC104086573, LOC104086581, LOC104086583, LOC104086590, LOC104086632, LOC104086738, LOC104086739, LOC104086778, LOC104086814,
LOC104086822, LOC104086876, LOC104086888, LOC104086895, LOC104086906, LOC104086945, LOC104086970, LOC104087011, LOC104087037, LOC104087045, LOC104087046, LOC104087184, LOC104087218, LOC104087231, LOC104087292, LOC104087306, LOC104087311, LOC104087336, LOC104087364, LOC104087365, LOC104087367, LOC104087429, LOC104087451, LOC104087467, LOC104087507,
LOC104087522, LOC104087557, LOC104087565, LOC104087645, LOC104087684, LOC104087766, LOC104087767, LOC104087768, LOC104087779, LOC104087822, LOC104087854, LOC104087901, LOC104087912, LOC104087928, LOC104087963, LOC104087981, LOC104088014, LOC104088024, LOC104088065, LOC104088066, LOC104088119, LOC104088133, LOC104088152, LOC104088183, LOC104088194,
LOC104088212, LOC104088232, LOC104088238, LOC104088253, LOC104088261, LOC104088278, LOC104088317, LOC104088331, LOC104088332, LOC104088336, LOC104088343, LOC104088391, LOC104088400, LOC104088402, LOC104088403, LOC104088424, LOC104088431, LOC104088485, LOC104088500, LOC104088508, LOC104088518, LOC104088527, LOC104088555, LOC104088638, LOC104088650,
LOC104088714, LOC104088722, LOC104088736, LOC104088764, LOC104088871, LOC104088887, LOC104088889, LOC104088949, LOC104088953, LOC104088993, LOC104089019, LOC104089077, LOC104089128, LOC104089135, LOC104089147, LOC104089256, LOC104089327, LOC104089342, LOC104089425, LOC104089499, LOC104089546, LOC104089621, LOC104089622, LOC104089625, LOC104089728,
LOC104089760, LOC104089891, LOC104089914, LOC104089936, LOC104089951, LOC104089965, LOC104089969, LOC104089993, LOC104090003, LOC104090005, LOC104090012, LOC104090023, LOC104090063, LOC104090078, LOC104090106, LOC104090124, LOC104090132, LOC104090190, LOC104090237, LOC104090238, LOC104090281, LOC104090296, LOC104090327, LOC104090364, LOC104090431,
LOC104090450, LOC104090458, LOC104090461, LOC104090487, LOC104090494, LOC104090495, LOC104090514, LOC104090539, LOC104090575, LOC104090576, LOC104090599, LOC104090656, LOC104090665, LOC104090684, LOC104090714, LOC104090722, LOC104090769, LOC104090771, LOC104090789, LOC104090805, LOC104090856, LOC104090858, LOC104090889, LOC104090890, LOC104090917,
LOC104090919, LOC104091011, LOC104091064, LOC104091067, LOC104091086, LOC104091114, LOC104091146, LOC104091147, LOC104091174, LOC104091201, LOC104091217, LOC104091222, LOC104091242, LOC104091279, LOC104091309, LOC104091319, LOC104091371, LOC104091393, LOC104091404, LOC104091418, LOC104091430, LOC104091574, LOC104091627, LOC104091628, LOC104091636,
LOC104091638, LOC104091694, LOC104091699, LOC104091708, LOC104091711, LOC104091744, LOC104091850, LOC104091872, LOC104091894, LOC104091927, LOC104091979, LOC104091981, LOC104092068, LOC104092091, LOC104092097, LOC104092132, LOC104092136, LOC104092156, LOC104092179, LOC104092180, LOC104092181, LOC104092215, LOC104092244, LOC104092290, LOC104092392,
LOC104092408, LOC104092453, LOC104092468, LOC104092494, LOC104092505, LOC104092541, LOC104092557, LOC104092601, LOC104092623, LOC104092628, LOC104092634, LOC104092658, LOC104092695, LOC104092783, LOC104092849, LOC104092860, LOC104092912, LOC104093002, LOC104093008, LOC104093009, LOC104093050, LOC104093051, LOC104093115, LOC104093118, LOC104093126,
LOC104093130, LOC104093135, LOC104093170, LOC104093200, LOC104093206, LOC104093244, LOC104093261, LOC104093373, LOC104093380, LOC104093384, LOC104093429, LOC104093594, LOC104093615, LOC104093625, LOC104093626, LOC104093672, LOC104093700, LOC104093702, LOC104093752, LOC104093766, LOC104093801, LOC104093815, LOC104093862, LOC104093929, LOC104093933,
LOC104093961, LOC104093969, LOC104093985, LOC104093992, LOC104093996, LOC104094029, LOC104094031, LOC104094058, LOC104094066, LOC104094113, LOC104094183, LOC104094221, LOC104094246, LOC104094269, LOC104094309, LOC104094318, LOC104094330, LOC104094334, LOC104094387, LOC104094392, LOC104094433, LOC104094443, LOC104094447, LOC104094477, LOC104094525,
LOC104094527, LOC104094536, LOC104094566, LOC104094617, LOC104094658, LOC104094730, LOC104094732, LOC104094787, LOC104094874, LOC104094922, LOC104094928, LOC104094942, LOC104094977, LOC104095010, LOC104095211, LOC104095261, LOC104095262, LOC104095264, LOC104095292, LOC104095349, LOC104095350, LOC104095356, LOC104095425, LOC104095454, LOC104095509,
LOC104095559, LOC104095593, LOC104095607, LOC104095650, LOC104095653, LOC104095670, LOC104095674, LOC104095685, LOC104095695, LOC104095743, LOC104095750, LOC104095751, LOC104095769, LOC104095836, LOC104095848, LOC104095918, LOC104095941, LOC104095944, LOC104096001, LOC104096019, LOC104096020, LOC104096028, LOC104096034, LOC104096259, LOC104096297,
LOC104096303, LOC104096366, LOC104096406, LOC104096446, LOC104096456, LOC104096476, LOC104096481, LOC104096497, LOC104096527, LOC104096533, LOC104096546, LOC104096579, LOC104096591, LOC104096598, LOC104096642, LOC104096643, LOC104096650, LOC104096760, LOC104096768, LOC104096785, LOC104096800, LOC104096820, LOC104096903, LOC104096961, LOC104096968,
LOC104097010, LOC104097024, LOC104097034, LOC104097097, LOC104097106, LOC104097120, LOC104097156, LOC104097196, LOC104097197, LOC104097222, LOC104097228, LOC104097232, LOC104097242, LOC104097280, LOC104097298, LOC104097299, LOC104097314, LOC104097368, LOC104097369, LOC104097384, LOC104097399, LOC104097433, LOC104097479, LOC104097495, LOC104097501,
LOC104097521, LOC104097538, LOC104097595, LOC104097713, LOC104097773, LOC104097840, LOC104097858, LOC104097874, LOC104097927, LOC104098022, LOC104098031, LOC104098036, LOC104098056, LOC104098060, LOC104098079, LOC104098124, LOC104098181, LOC104098182, LOC104098234, LOC104098251, LOC104098255, LOC104098280, LOC104098288, LOC104098416, LOC104098423,
LOC104098426, LOC104098538, LOC104098575, LOC104098592, LOC104098620, LOC104098635, LOC104098651, LOC104098664, LOC104098668, LOC104098694, LOC104098708, LOC104098717, LOC104098734, LOC104098735, LOC104098771, LOC104098791, LOC104098799, LOC104098962, LOC104099001, LOC104099046, LOC104099059, LOC104099134, LOC104099135, LOC104099140, LOC104099152,
LOC104099197, LOC104099210, LOC104099265, LOC104099374, LOC104099429, LOC104099457, LOC104099459, LOC104099546, LOC104099548, LOC104099550, LOC104099686, LOC104099744, LOC104099750, LOC104099751, LOC104099784, LOC104099802, LOC104099875, LOC104099900, LOC104099922, LOC104099925, LOC104099971, LOC104099973, LOC104100036, LOC104100115, LOC104100120,
LOC104100128, LOC104100135, LOC104100164, LOC104100196, LOC104100265, LOC104100296, LOC104100309, LOC104100311, LOC104100382, LOC104100390, LOC104100438, LOC104100442, LOC104100484, LOC104100503, LOC104100509, LOC104100575, LOC104100601, LOC104100604, LOC104100615, LOC104100617, LOC104100685, LOC104100707, LOC104100730, LOC104100815, LOC104100856,
LOC104100883, LOC104100889, LOC104100906, LOC104100925, LOC104100926, LOC104100931, LOC104101009, LOC104101015, LOC104101048, LOC104101093, LOC104101094, LOC104101106, LOC104101122, LOC104101159, LOC104101182, LOC104101270, LOC104101385, LOC104101406, LOC104101436, LOC104101473, LOC104101507, LOC104101549, LOC104101590, LOC104101610, LOC104101623,
LOC104101652, LOC104101671, LOC104101741, LOC104101765, LOC104101773, LOC104101846, LOC104101864, LOC104101890, LOC104101896, LOC104101906, LOC104101949, LOC104101971, LOC104101984, LOC104102072, LOC104102101, LOC104102123, LOC104102126, LOC104102179, LOC104102196, LOC104102236, LOC104102248, LOC104102264, LOC104102318, LOC104102338, LOC104102350,
LOC104102367, LOC104102431, LOC104102518, LOC104102565, LOC104102568, LOC104102607, LOC104102658, LOC104102682, LOC104102694, LOC104102731, LOC104102800, LOC104102810, LOC104102910, LOC104102926, LOC104102966, LOC104103001, LOC104103037, LOC104103049, LOC104103066, LOC104103074, LOC104103093, LOC104103199, LOC104103290, LOC104103298, LOC104103323,
LOC104103330, LOC104103340, LOC104103365, LOC104103447, LOC104103454, LOC104103467, LOC104103474, LOC104103594, LOC104103599, LOC104103648, LOC104103677, LOC104103711, LOC104103714, LOC104103721, LOC104103751, LOC104103753, LOC104103759, LOC104103797, LOC104103918, LOC104103924, LOC104103962, LOC104103967, LOC104103970, LOC104103982, LOC104104012,
LOC104104017, LOC104104035, LOC104104096, LOC104104102, LOC104104114, LOC104104116, LOC104104135, LOC104104138, LOC104104191, LOC104104204, LOC104104206, LOC104104228, LOC104104305, LOC104104326, LOC104104336, LOC104104405, LOC104104431, LOC104104514, LOC104104540, LOC104104557, LOC104104578, LOC104104613, LOC104104631, LOC104104709, LOC104104747,
LOC104104799, LOC104104817, LOC104104825, LOC104104867, LOC104104880, LOC104104904, LOC104104924, LOC104104946, LOC104104982, LOC104104986, LOC104105016, LOC104105076, LOC104105081, LOC104105133, LOC104105148, LOC104105174, LOC104105189, LOC104105250, LOC104105326, LOC104105354, LOC104105372, LOC104105402, LOC104105468, LOC104105499, LOC104105525,
LOC104105542, LOC104105559, LOC104105566, LOC104105588, LOC104105591, LOC104105707, LOC104105722, LOC104105859, LOC104105940, LOC104105962, LOC104106003, LOC104106032, LOC104106033, LOC104106089, LOC104106117, LOC104106157, LOC104106171, LOC104106172, LOC104106243, LOC104106271, LOC104106298, LOC104106302, LOC104106342, LOC104106343, LOC104106346,
LOC104106365, LOC104106442, LOC104106535, LOC104106537, LOC104106539, LOC104106554, LOC104106555, LOC104106556, LOC104106559, LOC104106569, LOC104106592, LOC104106596, LOC104106613, LOC104106621, LOC104106636, LOC104106661, LOC104106669, LOC104106672, LOC104106682, LOC104106706, LOC104106733, LOC104106735, LOC104106796, LOC104106833, LOC104106837,
LOC104106880, LOC104106926, LOC104106970, LOC104106981, LOC104107061, LOC104107083, LOC104107084, LOC104107099, LOC104107137, LOC104107181, LOC104107206, LOC104107264, LOC104107283, LOC104107292, LOC104107295, LOC104107326, LOC104107352, LOC104107404, LOC104107420, LOC104107434, LOC104107542, LOC104107577, LOC104107590, LOC104107629, LOC104107661,
LOC104107691, LOC104107697, LOC104107748, LOC104107783, LOC104107835, LOC104107853, LOC104107854, LOC104107864, LOC104107904, LOC104107907, LOC104107917, LOC104107920, LOC104107937, LOC104107973, LOC104107974, LOC104107992, LOC104107997, LOC104108004, LOC104108031, LOC104108064, LOC104108074, LOC104108092, LOC104108242, LOC104108293, LOC104108313,
LOC104108314, LOC104108335, LOC104108357, LOC104108377, LOC104108379, LOC104108384, LOC104108403, LOC104108417, LOC104108492, LOC104108503, LOC104108548, LOC104108555, LOC104108568, LOC104108637, LOC104108643, LOC104108644, LOC104108646, LOC104108661, LOC104108706, LOC104108725, LOC104108729, LOC104108749, LOC104108771, LOC104108791, LOC104108817,
LOC104108823, LOC104108825, LOC104108859, LOC104108870, LOC104108918, LOC104109029, LOC104109066, LOC104109072, LOC104109093, LOC104109106, LOC104109112, LOC104109150, LOC104109153, LOC104109219, LOC104109257, LOC104109262, LOC104109280, LOC104109301, LOC104109314, LOC104109326, LOC104109336, LOC104109413, LOC104109441, LOC104109469, LOC104109539,
LOC104109547, LOC104109559, LOC104109561, LOC104109583, LOC104109602, LOC104109630, LOC104109631, LOC104109635, LOC104109636, LOC104109638, LOC104109660, LOC104109680, LOC104109721, LOC104109753, LOC104109856, LOC104109914, LOC104109916, LOC104109922, LOC104109947, LOC104109958, LOC104109983, LOC104110053, LOC104110075, LOC104110104, LOC104110137,
LOC104110148, LOC104110231, LOC104110233, LOC104110244, LOC104110255, LOC104110270, LOC104110325, LOC104110332, LOC104110358, LOC104110370, LOC104110373, LOC104110390, LOC104110425, LOC104110454, LOC104110489, LOC104110554, LOC104110560, LOC104110618, LOC104110646, LOC104110647, LOC104110648, LOC104110656, LOC104110702, LOC104110713, LOC104110733,
LOC104110758, LOC104110768, LOC104110788, LOC104110790, LOC104110791, LOC104110797, LOC104110958, LOC104110997, LOC104111001, LOC104111011, LOC104111072, LOC104111076, LOC104111100, LOC104111117, LOC104111127, LOC104111142, LOC104111161, LOC104111199, LOC104111227, LOC104111262, LOC104111271, LOC104111307, LOC104111309, LOC104111314, LOC104111370,
LOC104111388, LOC104111492, LOC104111496, LOC104111528, LOC104111539, LOC104111545, LOC104111613, LOC104111623, LOC104111652, LOC104111654, LOC104111676, LOC104111732, LOC104111751, LOC104111760, LOC104111785, LOC104111791, LOC104111792, LOC104111805, LOC104111807, LOC104111830, LOC104111856, LOC104111870, LOC104111882, LOC104111886, LOC104111897,
LOC104111937, LOC104112053, LOC104112091, LOC104112200, LOC104112201, LOC104112226, LOC104112340, LOC104112461, LOC104112477, LOC104112523, LOC104112606, LOC104112610, LOC104112666, LOC104112675, LOC104112692, LOC104112695, LOC104112734, LOC104112751, LOC104112759, LOC104112815, LOC104112833, LOC104112863, LOC104112880, LOC104112925, LOC104112947,
LOC104112952, LOC104112967, LOC104112968, LOC104112987, LOC104112999, LOC104113026, LOC104113031, LOC104113055, LOC104113064, LOC104113079, LOC104113192, LOC104113196, LOC104113295, LOC104113326, LOC104113468, LOC104113476, LOC104113484, LOC104113537, LOC104113541, LOC104113603, LOC104113619, LOC104113632, LOC104113724, LOC104113736, LOC104113758,
LOC104113775, LOC104113784, LOC104113801, LOC104113831, LOC104113845, LOC104113847, LOC104113866, LOC104113883, LOC104113991, LOC104114006, LOC104114013, LOC104114018, LOC104114023, LOC104114054, LOC104114068, LOC104114079, LOC104114131, LOC104114133, LOC104114200, LOC104114215, LOC104114255, LOC104114279, LOC104114281, LOC104114284, LOC104114296,
LOC104114302, LOC104114359, LOC104114454, LOC104114473, LOC104114531, LOC104114538, LOC104114584, LOC104114648, LOC104114680, LOC104114683, LOC104114686, LOC104114749, LOC104114755, LOC104114762, LOC104114836, LOC104114928, LOC104114946, LOC104115003, LOC104115027, LOC104115054, LOC104115069, LOC104115071, LOC104115207, LOC104115217, LOC104115284,
LOC104115303, LOC104115324, LOC104115335, LOC104115337, LOC104115434, LOC104115495, LOC104115498, LOC104115523, LOC104115623, LOC104115635, LOC104115661, LOC104115685, LOC104115713, LOC104115728, LOC104115765, LOC104115778, LOC104115802, LOC104115828, LOC104115829, LOC104115830, LOC104115834, LOC104115856, LOC104115879, LOC104115882, LOC104115934,
LOC104115940, LOC104115983, LOC104116042, LOC104116056, LOC104116114, LOC104116129, LOC104116157, LOC104116244, LOC104116266, LOC104116369, LOC104116378, LOC104116398, LOC104116437, LOC104116459, LOC104116479, LOC104116529, LOC104116591, LOC104116619, LOC104116643, LOC104116663, LOC104116680, LOC104116687, LOC104116722, LOC104116727, LOC104116815,
LOC104116834, LOC104116839, LOC104116879, LOC104116881, LOC104116897, LOC104116929, LOC104116962, LOC104116966, LOC104117031, LOC104117063, LOC104117065, LOC104117155, LOC104117158, LOC104117182, LOC104117194, LOC104117347, LOC104117409, LOC104117427, LOC104117454, LOC104117508, LOC104117592, LOC104117597, LOC104117633, LOC104117723, LOC104117745,
LOC104117755, LOC104117809, LOC104117856, LOC104117868, LOC104117891, LOC104117893, LOC104117902, LOC104117950, LOC104117964, LOC104117967, LOC104118017, LOC104118062, LOC104118094, LOC104118178, LOC104118183, LOC104118211, LOC104118250, LOC104118279, LOC104118282, LOC104118284, LOC104118374, LOC104118376, LOC104118391, LOC104118421, LOC104118460,
LOC104118490, LOC104118503, LOC104118573, LOC104118577, LOC104118666, LOC104118686, LOC104118706, LOC104118707, LOC104118726, LOC104118787, LOC104118813, LOC104118818, LOC104118835, LOC104118838, LOC104118912, LOC104118915, LOC104118932, LOC104118938, LOC104118965, LOC104119017, LOC104119035, LOC104119052, LOC104119055, LOC104119086, LOC104119151,
LOC104119164, LOC104119213, LOC104119283, LOC104119379, LOC104119403, LOC104119425, LOC104119433, LOC104119437, LOC104119451, LOC104119479, LOC104119517, LOC104119542, LOC104119619, LOC104119687, LOC104119692, LOC104119730, LOC104119800, LOC104119805, LOC104119825, LOC104119833, LOC104119834, LOC104119843, LOC104119875, LOC104119882, LOC104119883,
LOC104119901, LOC104119928, LOC104119976, LOC104119978, LOC104119983, LOC104119997, LOC104120020, LOC104120048, LOC104120070, LOC104120164, LOC104120205, LOC104120211, LOC104120323, LOC104120328, LOC104120335, LOC104120378, LOC104120407, LOC104120419, LOC104120498, LOC104120517, LOC104120528, LOC104120568, LOC104120603, LOC104120609, LOC104120693,
LOC104120704, LOC104120733, LOC104120741, LOC104120760, LOC104120775, LOC104120777, LOC104120797, LOC104120929, LOC104120943, LOC104120992, LOC104120995, LOC104120996, LOC104121000, LOC104121014, LOC104121032, LOC104121034, LOC104121041, LOC104121048, LOC104121065, LOC104121123, LOC104121124, LOC104121132, LOC104121149, LOC104121199, LOC104121255,
LOC104121261, LOC104121267, LOC104121310, LOC104121313, LOC104121345, LOC104121349, LOC104121354, LOC104121381, LOC104121467, LOC104121484, LOC104121520, LOC104121563, LOC104121643, LOC104121660, LOC104121699, TRNAF-GAA, TRNAG-CCC, TRNAL-UAG, TRNAS-GCU
